glycolysis I

Organism: Zea mays
Source: MaizeCyc Gramene table (computationally predicted pathway/genome database)

Identifier: GLYCOLYSIS
Synonyms: Embden-Meyerhof pathway; Embden-Meyerhof-Parnas pathway; EMP pathway; glycolysis (plastidic)
Pathway class: Glycolysis
Linked pathways: pyruvate -> acetyl-CoA biosynthesis (from pyruvate) -> Amino Acid Biosynthesis; 3-phospho-D-glycerate -> serine biosynthesis; β-D-fructofuranose 6-phosphate -> D-allose degradation -> D-mannose degradation -> D-sorbitol degradation II
Evidence in the reference record: experimental

Summary (from the reference record of this pathway):
General Information: The glycolysis pathway represented here is also known as the 'Embden-Meyerhof-Parnas pathway'. First identified in yeast cells and mammalian tissue, it is now also seen as the 'central' metabolic pathway in plants, and can be found, if at least in part, in all organisms. Glycolysis has evolved as a catabolic anaerobic pathway that fulfills two essential functions: i) it oxidizes hexoses to generate ATP, reductants and pyruvate, and ii) it is an amphibolic pathway (pathway that involves both catabolism and anabolism) because it can reversibly produce hexoses from various low-molecular weight molecules. The ultimate purpose of the pathway is to convert carbon in its reduced form in storage carbohydrates (e.g. glycogen, starch and simpler carbohydrates such as sucrose, D-glucose and D-galactose). In plants, glycolysis is the predominant pathway fueling respiration (see TCA cycle II (plants and fungi)) because, unlike animal mitochondria, plant mitochondria rarely respire fatty acids. In plants, this pathway occurs in two different subcellular locations: the cytosol and plastids, which are the sites of sucrose degradation III (sucrose invertase) and starch degradation I, respectively. Whereas the plastidic glycolysis pathway (this pathway) is identical to the conventional microbial glycolysis, the cytosolic pathway (see glycolysis IV (plant cytosol)) is slightly modified. These pathways can interact with one another though the action of highly selective transporters present in the inner plastid envelope. In chloroplasts in the dark, as well as in plastids of non-photosynthetic tissues, the primary function of glycolysis I (from glucose 6-phosphate) is the degradation of starch to generate carbon skeletons, reductants and ATP for anabolic pathways such as that of fatty acid biosynthesis initiation I via pyruvate decarboxylation to acetyl CoA. In the cytosol, the same products are generated from the degradation of sucrose via glycolysis IV (plant cytosol). In developing oil seeds, phosphoenoylpyruvate derived from glycolysis IV (plant cytosol) is transported from the cytosol to plastids, where it is further converted to pyruvate then acetyl-CoA to fuel fatty acid and oil biosynthesis[PMID 17892448, 17557808]. The pathway starts with β-D-glucose 6-phosphate, which is made available from a variety of sources (in the plant plastids, it results from starch degradation I). The first committed step of glycolysis is the reversible conversion of β-D-glucose 6-phosphate into β-D-fructofuranose 6-phosphate by an hexose phosphate isomerase, which changes the pyranose configuration of glucose into the furanose configuration of fructose. The second step is catalyzed by a phosphofructokinase in the presence of ATP; this step is irreversible (in the cytosol of plants, see sucrose degradation III (sucrose invertase), an alternative enzyme uses diphosphate instead of ATP). The third step is catalyzed by an aldolase which cleaves fructose 1,6-bisphosphate into interconvertable (they are keto-enol tautomers) two three-carbon fragments: D-glyceraldehyde 3-phosphate and dihydroxyacetone phosphate. The interconversion of these tautomers is facilitated by a triose phosphate isomerase. The following reaction, which adds one phosphate residue to D-glyceraldehyde 3-phosphate to form 1,3-bisphospho-D-glycerate, is freely reversible and requires NAD+ and phosphate. The next step releases one molecule of ATP during the conversion of 1,3-bisphospho-D-glycerate into 3-phospho-D-glycerate by a Mg2+-dependent glyceraldehyde-3-phosphate kinase. The next step requires little energy change and leads to the reversible transfer of a phosphate group from the 3- to the 2-hydroxyl group of glycerate, leading to the formation of 2-phospho-D-glycerate. The removal of a molecule of water by an enolase in the presence of Mg2+ converts 2-phospho-D-glycerate into phosphoenolpyruvate (PEP). The final step of glycolysis involves the ketolization of PEP to pyruvate by a pyruvate kinase, leading to the release of a molecule of ATP. Note on the sucrose-starch relationship: Sucrose and starch biosyntheses are compartmentalized. Sucrose is synthesized in the cytosol, whereas starch is produced in the plastids. The two metabolic route intersect however at the level of 3-phospho-D-glycerate, which can be translocated across the chloroplast membrane via a 3PGA/Pi translocator.

Reaction steps:
1. an [HPr protein]-Nπ-phospho-L-histidine [in] + D-glucopyranose [out] => D-glucopyranose 6-phosphate [in] + an [HPr]-L-histidine [in] (EC 2.7.1.199; TRANS-RXN-157; location: inner membrane (sensu Gram-negative Bacteria))
   no enzyme is linked to this step in the database
2. α-D-glucose 6-phosphate <=> β-D-fructofuranose 6-phosphate (EC 5.3.1.9; PGLUCISOM-RXN)
   enzyme: Glucose-6-phosphate isomerase, encoded by GBWI-59406, GBWI-72440, GBWI-87620, GBWI-80523
   enzyme: glucose-6-phosphate isomerase, encoded by GBWI-68003, GBWI-65733
3. ATP + β-D-fructofuranose 6-phosphate => H+ + ADP + β-D-fructofuranose 1,6-bisphosphate (EC 2.7.1.11; 6PFRUCTPHOS-RXN)
   enzyme: 6-phosphofructokinase, encoded by GBWI-78479, GBWI-56184, GBWI-69750, GBWI-54670, GBWI-68124, GBWI-83937, GBWI-88117, GBWI-61607, GBWI-74808, GBWI-54675, GBWI-71107, GBWI-85956, GBWI-73305, GBWI-76325, GBWI-83142, GBWI-81102, GBWI-51580, GBWI-86617, GBWI-61225, GBWI-59484, GBWI-78592, GBWI-84812, GBWI-50575, GBWI-76146, GBWI-55457, GBWI-62201, GBWI-60154, GBWI-86462, GBWI-70329, GBWI-54303, GBWI-56603, GBWI-84561, GBWI-63039, GBWI-63859, GBWI-74410, GBWI-64696, GBWI-56569, GBWI-65852, GBWI-61348, GBWI-80388, GBWI-77884, GBWI-64846, GBWI-61816, GBWI-69500, GBWI-84606
   enzyme: Adenosine kinase, encoded by GBWI-78319, GBWI-78320
   enzyme: Small monomeric GTPase, encoded by GBWI-51057
   enzyme: Diphosphate--fructose-6-phosphate 1-phosphotransferase, encoded by GBWI-52035, GBWI-86128, GBWI-51153, GBWI-58821, GBWI-62649
   enzyme: Pepsin A, encoded by GBWI-68158, GBWI-71163, GBWI-68162
   enzyme: Ribokinase, encoded by GBWI-67698, GBWI-70758
   enzyme: GMP synthase (glutamine-hydrolyzing), encoded by GBWI-72934
   enzyme: 9-cis-epoxycarotenoid dioxygenase, encoded by GBWI-85105, GBWI-74421
   enzyme: Asparaginase, encoded by GBWI-51034
4. β-D-fructofuranose 1,6-bisphosphate <=> glycerone phosphate + D-glyceraldehyde 3-phosphate (EC 4.1.2.13; F16ALDOLASE-RXN)
   enzyme: fructose-bisphosphate aldolase, encoded by GBWI-50684, GBWI-50683, GBWI-62165, GBWI-62166
   enzyme: Fructose-bisphosphate aldolase, encoded by GBWI-52535, GBWI-54427, GBWI-75456, GBWI-57142, GBWI-66886, GBWI-73754, GBWI-66009
   enzyme: Phosphogluconate dehydrogenase (decarboxylating), encoded by GBWI-62699, GBWI-62698
   enzyme: fructose-bisphosphate aldolase-2 (SFBA-2), encoded by GBWI-72173, GBWI-48653
5. glycerone phosphate <=> D-glyceraldehyde 3-phosphate (EC 5.3.1.1; TRIOSEPISOMERIZATION-RXN)
   enzyme: triose-phosphate isomerase, encoded by GBWI-56311, GBWI-60259, GBWI-55426, GBWI-73997, GBWI-51253, GBWI-85703, GBWI-58098
   enzyme: Triose-phosphate isomerase, encoded by GBWI-57384, GBWI-80745, GBWI-72114, GBWI-87870, GBWI-54535, GBWI-84496, GBWI-73593, GBWI-59804
6. D-glyceraldehyde 3-phosphate + phosphate + NAD+ <=> H+ + 3-phospho-D-glyceroyl phosphate + NADH (EC 1.2.1.12; GAPOXNPHOSPHN-RXN)
   enzyme: Glyceraldehyde-3-phosphate dehydrogenase (phosphorylating), encoded by GBWI-83475, GBWI-66979, GBWI-68859, GBWI-69672, GBWI-67837, GBWI-67577, GBWI-50175, GBWI-72773, GBWI-61086, GBWI-84507, GBWI-70647, GBWI-70886, GBWI-66320, GBWI-51271, GBWI-65501, GBWI-50170, GBWI-68860, GBWI-50180, GBWI-66663, GBWI-82358
   enzyme: Uridine kinase, encoded by GBWI-71046, GBWI-77885, GBWI-68025
   follows step 4
7. 3-phospho-D-glyceroyl phosphate + ADP <=> 3-phospho-D-glycerate + ATP (EC 2.7.2.3; PHOSGLYPHOS-RXN)
   enzyme: phosphoglycerate kinase, encoded by GBWI-80185, GBWI-78257, GBWI-61719, GBWI-87037, GBWI-51088, GBWI-82622, GBWI-72301, GBWI-82977, GBWI-71321
   enzyme: Phosphoglycerate kinase, encoded by GBWI-53045, GBWI-66314, GBWI-86514, GBWI-76031, GBWI-78575, GBWI-56049, GBWI-87302, GBWI-62311, GBWI-83467, GBWI-62969
   enzyme: phosphoglycerate kinase 1 (PGK-1) M-enriched, encoded by GBWI-63695
8. 3-phospho-D-glycerate <=> 2-phospho-D-glycerate (EC 5.4.2.11; RXN-15513)
   no enzyme is linked to this step in the database
9. 2-phospho-D-glycerate <=> phosphoenolpyruvate + H2O (EC 4.2.1.11; 2PGADEHYDRAT-RXN)
   enzyme: Phosphopyruvate hydratase, encoded by GBWI-53531, GBWI-83228, GBWI-76029, GBWI-51662, GBWI-84613, GBWI-61740, GBWI-57529, GBWI-59023, GBWI-80318, GBWI-74776, GBWI-78316, GBWI-55708, GBWI-83226, GBWI-64025
   enzyme: phosphopyruvate hydratase, encoded by GBWI-85955, GBWI-71945, GBWI-61992, GBWI-69973, GBWI-82766, GBWI-85598
10. H+ + phosphoenolpyruvate + ADP => pyruvate + ATP (EC 2.7.1.40; PEPDEPHOS-RXN)
   enzyme: Pyruvate kinase, encoded by GBWI-71808, GBWI-69215, GBWI-86934, GBWI-58059, GBWI-83538, GBWI-87761, GBWI-76666, GBWI-74045, GBWI-77366, GBWI-52881, GBWI-84347, GBWI-51010
   enzyme: LOC100282820, encoded by GBWI-48525

Alternative and reverse reactions (not steps of the forward route):
- reverse (gluconeogenic) reaction: β-D-fructofuranose 1,6-bisphosphate + H2O => β-D-fructofuranose 6-phosphate + phosphate (EC 3.1.3.11; F16BDEPHOS-RXN; location: periplasm (sensu Gram-negative Bacteria), cytosol)
   enzyme: Fructose-bisphosphatase, encoded by GBWI-83233, GBWI-55686, GBWI-75675, GBWI-52808
- reverse (gluconeogenic) reaction: H2O + pyruvate + ATP <=> 2 H+ + phosphate + phosphoenolpyruvate + AMP (EC 2.7.9.2; PEPSYNTH-RXN)
   enzyme: Pyruvate, water dikinase, encoded by GBWI-62553
- alternative to step 8: 3-phospho-D-glycerate <=> 2-phospho-D-glycerate (EC 5.4.2.12; 3PGAREARR-RXN)
   enzyme: Phosphoglycerate mutase, encoded by GBWI-57476, GBWI-83889, GBWI-73825, GBWI-83583, GBWI-75951, GBWI-71616
   enzyme: phosphoglycerate mutase, encoded by GBWI-62827, GBWI-73532, GBWI-68294
   enzyme: Glycerolphosphate mutase, encoded by GBWI-51783

Genes (189): GBWI-83233, GBWI-55686, GBWI-75675, GBWI-52808, GBWI-59406, GBWI-68003, GBWI-72440, GBWI-87620, GBWI-80523, GBWI-65733, GBWI-78479, GBWI-56184, GBWI-69750, GBWI-78319, GBWI-54670, GBWI-68124, GBWI-83937, GBWI-88117, GBWI-51057, GBWI-61607, GBWI-52035, GBWI-74808, GBWI-78320, GBWI-54675, GBWI-86128, GBWI-71107, GBWI-68158, GBWI-85956, GBWI-73305, GBWI-51153, GBWI-76325, GBWI-71163, GBWI-83142, GBWI-81102, GBWI-67698, GBWI-51580, GBWI-86617, GBWI-61225, GBWI-59484, GBWI-78592, GBWI-84812, GBWI-50575, GBWI-76146, GBWI-55457, GBWI-58821, GBWI-62201, GBWI-60154, GBWI-86462, GBWI-70329, GBWI-54303, GBWI-62649, GBWI-56603, GBWI-84561, GBWI-63039, GBWI-63859, GBWI-74410, GBWI-64696, GBWI-72934, GBWI-56569, GBWI-70758, GBWI-65852, GBWI-85105, GBWI-68162, GBWI-61348, GBWI-80388, GBWI-77884, GBWI-64846, GBWI-74421, GBWI-51034, GBWI-61816, GBWI-69500, GBWI-84606, GBWI-50684, GBWI-52535, GBWI-54427, GBWI-75456, GBWI-62699, GBWI-62698, GBWI-50683, GBWI-62165, GBWI-57142, GBWI-66886, GBWI-72173, GBWI-48653, GBWI-73754, GBWI-62166, GBWI-66009, GBWI-56311, GBWI-57384, GBWI-80745, GBWI-72114, GBWI-87870, GBWI-60259, GBWI-55426, GBWI-73997, GBWI-54535, GBWI-51253, GBWI-85703, GBWI-84496, GBWI-73593, GBWI-58098, GBWI-59804, GBWI-83475, GBWI-66979, GBWI-68859, GBWI-69672, GBWI-67837, GBWI-67577, GBWI-71046, GBWI-50175, GBWI-72773, GBWI-77885, GBWI-61086, GBWI-68025, GBWI-84507, GBWI-70647, GBWI-70886, GBWI-66320, GBWI-51271, GBWI-65501, GBWI-50170, GBWI-68860, GBWI-50180, GBWI-66663, GBWI-82358, GBWI-80185, GBWI-53045, GBWI-66314, GBWI-78257, GBWI-63695, GBWI-86514, GBWI-76031, GBWI-61719, GBWI-87037, GBWI-78575, GBWI-56049, GBWI-87302, GBWI-51088, GBWI-82622, GBWI-62311, GBWI-72301, GBWI-82977, GBWI-71321, GBWI-83467, GBWI-62969, GBWI-57476, GBWI-83889, GBWI-73825, GBWI-83583, GBWI-62827, GBWI-73532, GBWI-68294, GBWI-75951, GBWI-51783, GBWI-71616, GBWI-53531, GBWI-83228, GBWI-76029, GBWI-85955, GBWI-51662, GBWI-84613, GBWI-61740, GBWI-71945, GBWI-57529, GBWI-59023, GBWI-80318, GBWI-74776, GBWI-78316, GBWI-55708, GBWI-83226, GBWI-61992, GBWI-69973, GBWI-64025, GBWI-82766, GBWI-85598, GBWI-71808, GBWI-69215, GBWI-86934, GBWI-58059, GBWI-83538, GBWI-48525, GBWI-87761, GBWI-76666, GBWI-74045, GBWI-77366, GBWI-52881, GBWI-84347, GBWI-51010, GBWI-62553
